# Cationic antimicrobial peptide (CAMP) resistance - Sulfurimonas xiamenensis
KEGG pathway suln01503
Organism: Sulfurimonas xiamenensis (Prokaryotes > Bacteria > Campylobacterota > Sulfurimonas)
Genes are placed on KEGG's reference pathway by orthology. The organism may not use every step.
Only part of this genome's gene assignments is listed here.
Class: Human Diseases > Drug resistance: antimicrobial

Interactions and regulation (reference wiring, genes placed by orthology)
* FJR47_02255 [acrB] binds FJR47_04715 [tolC]/FJR47_05775 [tolC].
* lpxA activates KDO2-lipid A.

Genes
* lpxA (FJR47_06820): acyl-ACP--UDP-N-acetylglucosamine O-acyltransferase [K00677; EC 2.3.1.129]
* FJR47_03305: N-acetylmuramoyl-L-alanine amidase [K01448; EC 3.5.1.28]
* FJR47_03230: trypsin-like serine protease [K04771; EC 3.4.21.107]
* FJR47_09660: Do family serine endopeptidase [K04771; EC 3.4.21.107]
* FJR47_04715: TolC family protein [K12340]
* FJR47_05775: transporter [K12340]
* FJR47_02255: multidrug efflux RND transporter permease subunit [K18138]
